One subsystem of Zygosaccharomyces_rouxii (Yeast-Species-GEMs, models), a genome-scale metabolic model of Zygosaccharomyces rouxii: 331 reactions and 29 genes (part 1 of 3).

reaction | equation | compartment | EC | gene rule | PMID
aldehyde dehydrogenase (2-methylbutanol, NADP) | 2-methylbutanal + H+ + NADPH → 2-methylbutanol + NADP(+) | cytoplasm | 1.1.1.-, 1.1.1.2 | ZYRO0G10318g [C5E073_ZYGRC] or YPR1 [YDR368W] or ADH6 [YMR318C] | -
aldehyde dehydrogenase (acetaldehyde, NADP) | acetaldehyde + H2O + NADP(+) → acetate + 2 H+ + NADPH | cytoplasm | 1.2.1.4 | ALD6 [YPL061W] | -
aldehyde dehydrogenase (indole-3-acetaldehyde, NADP) | H2O + indol-3-ylacetaldehyde + NADP(+) → 2 H+ + indole-3-acetate + NADPH | cytoplasm | 1.2.1.4 | ALD6 [YPL061W] | -
glycerol dehydrogenase (NADP-dependent) | glycerol + NADP(+) → glycerone + H+ + NADPH | cytoplasm | 1.1.1.156 | ZYRO0F10032g [C5DY39_ZYGRC] | -
dihydroxyacetone kinase | ATP + glycerone → ADP + dihydroxyacetone phosphate + H+ | cytoplasm | 2.7.1.28, 2.7.1.29 | DAK2 [C5DS74_ZYGRC] or DAK1 [YML070W] | -
aldehyde dehydrogenase (2-phenylethanol, NADP) | H+ + NADPH + phenylacetaldehyde → 2-phenylethanol + NADP(+) | cytoplasm | 1.1.1.2 | ZYRO0G10318g [C5E073_ZYGRC] or ADH6 [YMR318C] | -
aldehyde dehydrogenase (acetylaldehyde, NAD) | acetaldehyde + H2O + NAD → acetate + 2 H+ + NADH | mitochondrion | 1.2.1.5 | ALD4 [YOR374W] | -
aldehyde dehydrogenase (acetylaldehyde, NADP) | acetaldehyde + H2O + NADP(+) → acetate + 2 H+ + NADPH | mitochondrion | 1.2.1.5 | ALD5 [C5DSI8_ZYGRC] or ALD4 [YOR374W] | -
aldehyde dehydrogenase (indole-3-acetaldehyde, NAD) | H2O + indol-3-ylacetaldehyde + NAD → 2 H+ + indole-3-acetate + NADH | mitochondrion | 1.2.1.5 | ALD4 [YOR374W] | -
aldehyde dehydrogenase (indole-3-acetaldehyde, NADP) | H2O + indol-3-ylacetaldehyde + NADP(+) → 2 H+ + indole-3-acetate + NADPH | mitochondrion | 1.2.1.5 | ALD5 [C5DSI8_ZYGRC] or ALD4 [YOR374W] | -
aldehyde dehydrogenase (isoamyl alcohol, NADP) | 3-methylbutanal + H+ + NADPH → isoamylol + NADP(+) | cytoplasm | 1.1.1.2 | ZYRO0G10318g [C5E073_ZYGRC] or ADH6 [YMR318C] | -
aldehyde dehydrogenase (isobutyl alcohol, NADP) | H+ + isobutyraldehyde + NADPH → isobutanol + NADP(+) | cytoplasm | 1.1.1.2 | ZYRO0G10318g [C5E073_ZYGRC] or ADH6 [YMR318C] | -
Aminobutyraldehyde dehydrogenase | 4-aminobutanal + H2O + NAD → gamma-aminobutyrate + 2 H+ + NADH | mitochondrion | 1.2.1.5 | ALD4 [YOR374W] | -
glycerol-3-phosphate acyltransferase (16:0), ER membrane | palmitoyl-CoA + glycerol 3-phosphate → CoA + 1-acyl-sn-glycerol 3-phosphate (16:0) | endoplasmic reticulum membrane | 2.3.1.15, 2.3.1.42 | SCT1 [C5E052_ZYGRC] or GPT2 [YKR067W] | -
1-acyl-sn-glycerol-3-phosphate acyltransferase (1-16:0, 2-16:1), ER membrane | palmitoleoyl-CoA(4-) + 1-acyl-sn-glycerol 3-phosphate (16:0) → CoA + phosphatidate (1-16:0, 2-16:1) | endoplasmic reticulum membrane | 2.3.1.23, 2.3.1.51 | ALE1 [C5DWE7_ZYGRC] | -
PA phosphatase (1-16:0, 2-16:1), ER membrane | H2O + phosphatidate (1-16:0, 2-16:1) → phosphate + diglyceride (1-16:0, 2-16:1) | endoplasmic reticulum membrane | 3.1.3.4 | PAH1 [C5DPZ5_ZYGRC] | -
diacylglycerol acyltransferase (1-16:0, 2-16:1, 3-16:0), ER membrane | palmitoyl-CoA + diglyceride (1-16:0, 2-16:1) → CoA + triglyceride (1-16:0, 2-16:1, 3-16:0) | endoplasmic reticulum membrane | 2.3.1.20, 2.3.1.22, 2.3.1.26 | ARE1 [YCR048W] or ARE2 [C5DVR1_ZYGRC] or DGA1 [C5DXS1_ZYGRC] | -
diacylglycerol acyltransferase (1-16:0, 2-16:1, 3-16:1), ER membrane | palmitoleoyl-CoA(4-) + diglyceride (1-16:0, 2-16:1) → CoA + triglyceride (1-16:0, 2-16:1, 3-16:1) | endoplasmic reticulum membrane | 2.3.1.20, 2.3.1.22, 2.3.1.26 | ARE1 [YCR048W] or ARE2 [C5DVR1_ZYGRC] or DGA1 [C5DXS1_ZYGRC] | -
PE (1-16:0, 2-16:1) diacylglycerol (1-16:0, 2-16:1) acyltransferase, ER membrane | diglyceride (1-16:0, 2-16:1) + phosphatidylethanolamine (1-16:0, 2-16:1) ⇌ triglyceride (1-16:0, 2-16:1, 3-16:1) + 1-acylglycerophosphoethanolamine (16:0) | endoplasmic reticulum membrane | 2.3.1.158 | LRO1 [C5DT49_ZYGRC] | -
PE (1-16:1, 2-16:1) diacylglycerol (1-16:0, 2-16:1) acyltransferase, ER membrane | diglyceride (1-16:0, 2-16:1) + phosphatidylethanolamine (1-16:1, 2-16:1) ⇌ triglyceride (1-16:0, 2-16:1, 3-16:1) + 1-acylglycerophosphoethanolamine (16:1) | endoplasmic reticulum membrane | 2.3.1.158 | LRO1 [C5DT49_ZYGRC] | -
PE (1-18:0, 2-16:1) diacylglycerol (1-16:0, 2-16:1) acyltransferase, ER membrane | diglyceride (1-16:0, 2-16:1) + phosphatidylethanolamine (1-18:0, 2-16:1) ⇌ triglyceride (1-16:0, 2-16:1, 3-16:1) + 1-acylglycerophosphoethanolamine (18:0) | endoplasmic reticulum membrane | 2.3.1.158 | LRO1 [C5DT49_ZYGRC] | -
PE (1-18:1, 2-16:1) diacylglycerol (1-16:0, 2-16:1) acyltransferase, ER membrane | diglyceride (1-16:0, 2-16:1) + phosphatidylethanolamine (1-18:1, 2-16:1) ⇌ triglyceride (1-16:0, 2-16:1, 3-16:1) + 1-acylglycerophosphoethanolamine (18:1) | endoplasmic reticulum membrane | 2.3.1.158 | LRO1 [C5DT49_ZYGRC] | -
PC (1-16:0, 2-16:1) diacylglycerol (1-16:0, 2-16:1) acyltransferase, ER membrane | diglyceride (1-16:0, 2-16:1) + phosphatidylcholine (1-16:0, 2-16:1) ⇌ triglyceride (1-16:0, 2-16:1, 3-16:1) + 1-acylglycerophosphocholine (16:0) | endoplasmic reticulum membrane | 2.3.1.158 | LRO1 [C5DT49_ZYGRC] | -
PC (1-16:1, 2-16:1) diacylglycerol (1-16:0, 2-16:1) acyltransferase, ER membrane | diglyceride (1-16:0, 2-16:1) + phosphatidylcholine (1-16:1, 2-16:1) ⇌ triglyceride (1-16:0, 2-16:1, 3-16:1) + 1-acylglycerophosphocholine (16:1) | endoplasmic reticulum membrane | 2.3.1.158 | LRO1 [C5DT49_ZYGRC] | -
PC (1-18:0, 2-16:1) diacylglycerol (1-16:0, 2-16:1) acyltransferase, ER membrane | diglyceride (1-16:0, 2-16:1) + phosphatidylcholine (1-18:0, 2-16:1) ⇌ triglyceride (1-16:0, 2-16:1, 3-16:1) + 1-acylglycerophosphocholine (18:0) | endoplasmic reticulum membrane | 2.3.1.158 | LRO1 [C5DT49_ZYGRC] | -
PC (1-18:1, 2-16:1) diacylglycerol (1-16:0, 2-16:1) acyltransferase, ER membrane | diglyceride (1-16:0, 2-16:1) + phosphatidylcholine (1-18:1, 2-16:1) ⇌ triglyceride (1-16:0, 2-16:1, 3-16:1) + 1-acylglycerophosphocholine (18:1) | endoplasmic reticulum membrane | 2.3.1.158 | LRO1 [C5DT49_ZYGRC] | -
PC (1-18:1, 2-18:1) diacylglycerol (1-16:0, 2-16:1) acyltransferase, ER membrane | diglyceride (1-16:0, 2-16:1) + phosphatidylcholine (1-18:1, 2-18:1) ⇌ triglyceride (1-16:0, 2-16:1, 3-18:1) + 1-acylglycerophosphocholine (18:1) | endoplasmic reticulum membrane | 2.3.1.158 | LRO1 [C5DT49_ZYGRC] | -
PE (1-16:0, 2-18:1) diacylglycerol (1-16:0, 2-16:1) acyltransferase, ER membrane | diglyceride (1-16:0, 2-16:1) + phosphatidylethanolamine (1-16:0, 2-18:1) ⇌ triglyceride (1-16:0, 2-16:1, 3-18:1) + 1-acylglycerophosphoethanolamine (16:0) | endoplasmic reticulum membrane | 2.3.1.158 | LRO1 [C5DT49_ZYGRC] | -
PE (1-16:1, 2-18:1) diacylglycerol (1-16:0, 2-16:1) acyltransferase, ER membrane | diglyceride (1-16:0, 2-16:1) + phosphatidylethanolamine (1-16:1, 2-18:1) ⇌ triglyceride (1-16:0, 2-16:1, 3-18:1) + 1-acylglycerophosphoethanolamine (16:1) | endoplasmic reticulum membrane | 2.3.1.158 | LRO1 [C5DT49_ZYGRC] | -
PE (1-18:0, 2-18:1) diacylglycerol (1-16:0, 2-16:1) acyltransferase, ER membrane | diglyceride (1-16:0, 2-16:1) + phosphatidylethanolamine (1-18:0, 2-18:1) ⇌ triglyceride (1-16:0, 2-16:1, 3-18:1) + 1-acylglycerophosphoethanolamine (18:0) | endoplasmic reticulum membrane | 2.3.1.158 | LRO1 [C5DT49_ZYGRC] | -
PE (1-18:1, 2-18:1) diacylglycerol (1-16:0, 2-16:1) acyltransferase, ER membrane | diglyceride (1-16:0, 2-16:1) + phosphatidylethanolamine (1-18:1, 2-18:1) ⇌ triglyceride (1-16:0, 2-16:1, 3-18:1) + 1-acylglycerophosphoethanolamine (18:1) | endoplasmic reticulum membrane | 2.3.1.158 | LRO1 [C5DT49_ZYGRC] | -
PC (1-16:0, 2-18:1) diacylglycerol (1-16:0, 2-16:1) acyltransferase, ER membrane | diglyceride (1-16:0, 2-16:1) + phosphatidylcholine (1-16:0, 2-18:1) ⇌ triglyceride (1-16:0, 2-16:1, 3-18:1) + 1-acylglycerophosphocholine (16:0) | endoplasmic reticulum membrane | 2.3.1.158 | LRO1 [C5DT49_ZYGRC] | -
PC (1-16:1, 2-18:1) diacylglycerol (1-16:0, 2-16:1) acyltransferase, ER membrane | diglyceride (1-16:0, 2-16:1) + phosphatidylcholine (1-16:1, 2-18:1) ⇌ triglyceride (1-16:0, 2-16:1, 3-18:1) + 1-acylglycerophosphocholine (16:1) | endoplasmic reticulum membrane | 2.3.1.158 | LRO1 [C5DT49_ZYGRC] | -
PC (1-18:0, 2-18:1) diacylglycerol (1-16:0, 2-16:1) acyltransferase, ER membrane | diglyceride (1-16:0, 2-16:1) + phosphatidylcholine (1-18:0, 2-18:1) ⇌ triglyceride (1-16:0, 2-16:1, 3-18:1) + 1-acylglycerophosphocholine (18:0) | endoplasmic reticulum membrane | 2.3.1.158 | LRO1 [C5DT49_ZYGRC] | -
PC (1-18:0, 2-16:1) diacylglycerol (1-16:1, 2-16:1) acyltransferase, ER membrane | diglyceride (1-16:1, 2-16:1) + phosphatidylcholine (1-18:0, 2-16:1) ⇌ triglyceride (1-16:1, 2-16:1, 3-16:1) + 1-acylglycerophosphocholine (18:0) | endoplasmic reticulum membrane | 2.3.1.158 | LRO1 [C5DT49_ZYGRC] | -
PE (1-16:0, 2-16:1) diacylglycerol (1-16:1, 2-16:1) acyltransferase, ER membrane | diglyceride (1-16:1, 2-16:1) + phosphatidylethanolamine (1-16:0, 2-16:1) ⇌ triglyceride (1-16:1, 2-16:1, 3-16:1) + 1-acylglycerophosphoethanolamine (16:0) | endoplasmic reticulum membrane | 2.3.1.158 | LRO1 [C5DT49_ZYGRC] | -
PE (1-16:1, 2-16:1) diacylglycerol (1-16:1, 2-16:1) acyltransferase, ER membrane | diglyceride (1-16:1, 2-16:1) + phosphatidylethanolamine (1-16:1, 2-16:1) ⇌ triglyceride (1-16:1, 2-16:1, 3-16:1) + 1-acylglycerophosphoethanolamine (16:1) | endoplasmic reticulum membrane | 2.3.1.158 | LRO1 [C5DT49_ZYGRC] | -
PE (1-18:0, 2-16:1) diacylglycerol (1-16:1, 2-16:1) acyltransferase, ER membrane | diglyceride (1-16:1, 2-16:1) + phosphatidylethanolamine (1-18:0, 2-16:1) ⇌ triglyceride (1-16:1, 2-16:1, 3-16:1) + 1-acylglycerophosphoethanolamine (18:0) | endoplasmic reticulum membrane | 2.3.1.158 | LRO1 [C5DT49_ZYGRC] | -
PE (1-18:1, 2-16:1) diacylglycerol (1-16:1, 2-16:1) acyltransferase, ER membrane | diglyceride (1-16:1, 2-16:1) + phosphatidylethanolamine (1-18:1, 2-16:1) ⇌ triglyceride (1-16:1, 2-16:1, 3-16:1) + 1-acylglycerophosphoethanolamine (18:1) | endoplasmic reticulum membrane | 2.3.1.158 | LRO1 [C5DT49_ZYGRC] | -
PC (1-16:0, 2-16:1) diacylglycerol (1-16:1, 2-16:1) acyltransferase, ER membrane | diglyceride (1-16:1, 2-16:1) + phosphatidylcholine (1-16:0, 2-16:1) ⇌ triglyceride (1-16:1, 2-16:1, 3-16:1) + 1-acylglycerophosphocholine (16:0) | endoplasmic reticulum membrane | 2.3.1.158 | LRO1 [C5DT49_ZYGRC] | -
PC (1-16:1, 2-16:1) diacylglycerol (1-16:1, 2-16:1) acyltransferase, ER membrane | diglyceride (1-16:1, 2-16:1) + phosphatidylcholine (1-16:1, 2-16:1) ⇌ triglyceride (1-16:1, 2-16:1, 3-16:1) + 1-acylglycerophosphocholine (16:1) | endoplasmic reticulum membrane | 2.3.1.158 | LRO1 [C5DT49_ZYGRC] | -
PC (1-18:1, 2-16:1) diacylglycerol (1-16:1, 2-16:1) acyltransferase, ER membrane | diglyceride (1-16:1, 2-16:1) + phosphatidylcholine (1-18:1, 2-16:1) ⇌ triglyceride (1-16:1, 2-16:1, 3-16:1) + 1-acylglycerophosphocholine (18:1) | endoplasmic reticulum membrane | 2.3.1.158 | LRO1 [C5DT49_ZYGRC] | -
PC (1-18:1, 2-18:1) diacylglycerol (1-16:1, 2-16:1) acyltransferase, ER membrane | diglyceride (1-16:1, 2-16:1) + phosphatidylcholine (1-18:1, 2-18:1) ⇌ triglyceride (1-16:1, 2-16:1, 3-18:1) + 1-acylglycerophosphocholine (18:1) | endoplasmic reticulum membrane | 2.3.1.158 | LRO1 [C5DT49_ZYGRC] | -
PE (1-16:0, 2-18:1) diacylglycerol (1-16:1, 2-16:1) acyltransferase, ER membrane | diglyceride (1-16:1, 2-16:1) + phosphatidylethanolamine (1-16:0, 2-18:1) ⇌ triglyceride (1-16:1, 2-16:1, 3-18:1) + 1-acylglycerophosphoethanolamine (16:0) | endoplasmic reticulum membrane | 2.3.1.158 | LRO1 [C5DT49_ZYGRC] | -
PE (1-16:1, 2-18:1) diacylglycerol (1-16:1, 2-16:1) acyltransferase, ER membrane | diglyceride (1-16:1, 2-16:1) + phosphatidylethanolamine (1-16:1, 2-18:1) ⇌ triglyceride (1-16:1, 2-16:1, 3-18:1) + 1-acylglycerophosphoethanolamine (16:1) | endoplasmic reticulum membrane | 2.3.1.158 | LRO1 [C5DT49_ZYGRC] | -
PE (1-18:0, 2-18:1) diacylglycerol (1-16:1, 2-16:1) acyltransferase, ER membrane | diglyceride (1-16:1, 2-16:1) + phosphatidylethanolamine (1-18:0, 2-18:1) ⇌ triglyceride (1-16:1, 2-16:1, 3-18:1) + 1-acylglycerophosphoethanolamine (18:0) | endoplasmic reticulum membrane | 2.3.1.158 | LRO1 [C5DT49_ZYGRC] | -
PE (1-18:1, 2-18:1) diacylglycerol (1-16:1, 2-16:1) acyltransferase, ER membrane | diglyceride (1-16:1, 2-16:1) + phosphatidylethanolamine (1-18:1, 2-18:1) ⇌ triglyceride (1-16:1, 2-16:1, 3-18:1) + 1-acylglycerophosphoethanolamine (18:1) | endoplasmic reticulum membrane | 2.3.1.158 | LRO1 [C5DT49_ZYGRC] | -
PC (1-16:0, 2-18:1) diacylglycerol (1-16:1, 2-16:1) acyltransferase, ER membrane | diglyceride (1-16:1, 2-16:1) + phosphatidylcholine (1-16:0, 2-18:1) ⇌ triglyceride (1-16:1, 2-16:1, 3-18:1) + 1-acylglycerophosphocholine (16:0) | endoplasmic reticulum membrane | 2.3.1.158 | LRO1 [C5DT49_ZYGRC] | -
PC (1-16:1, 2-18:1) diacylglycerol (1-16:1, 2-16:1) acyltransferase, ER membrane | diglyceride (1-16:1, 2-16:1) + phosphatidylcholine (1-16:1, 2-18:1) ⇌ triglyceride (1-16:1, 2-16:1, 3-18:1) + 1-acylglycerophosphocholine (16:1) | endoplasmic reticulum membrane | 2.3.1.158 | LRO1 [C5DT49_ZYGRC] | -
PC (1-18:0, 2-18:1) diacylglycerol (1-16:1, 2-16:1) acyltransferase, ER membrane | diglyceride (1-16:1, 2-16:1) + phosphatidylcholine (1-18:0, 2-18:1) ⇌ triglyceride (1-16:1, 2-16:1, 3-18:1) + 1-acylglycerophosphocholine (18:0) | endoplasmic reticulum membrane | 2.3.1.158 | LRO1 [C5DT49_ZYGRC] | -
PC (1-18:0, 2-16:1) diacylglycerol (1-18:0, 2-16:1) acyltransferase, ER membrane | diglyceride (1-18:0, 2-16:1) + phosphatidylcholine (1-18:0, 2-16:1) ⇌ triglyceride (1-18:0, 2-16:1, 3-16:1) + 1-acylglycerophosphocholine (18:0) | endoplasmic reticulum membrane | 2.3.1.158 | LRO1 [C5DT49_ZYGRC] | -
PE (1-16:0, 2-16:1) diacylglycerol (1-18:0, 2-16:1) acyltransferase, ER membrane | diglyceride (1-18:0, 2-16:1) + phosphatidylethanolamine (1-16:0, 2-16:1) ⇌ triglyceride (1-18:0, 2-16:1, 3-16:1) + 1-acylglycerophosphoethanolamine (16:0) | endoplasmic reticulum membrane | 2.3.1.158 | LRO1 [C5DT49_ZYGRC] | -
PE (1-16:1, 2-16:1) diacylglycerol (1-18:0, 2-16:1) acyltransferase, ER membrane | diglyceride (1-18:0, 2-16:1) + phosphatidylethanolamine (1-16:1, 2-16:1) ⇌ triglyceride (1-18:0, 2-16:1, 3-16:1) + 1-acylglycerophosphoethanolamine (16:1) | endoplasmic reticulum membrane | 2.3.1.158 | LRO1 [C5DT49_ZYGRC] | -
PE (1-18:0, 2-16:1) diacylglycerol (1-18:0, 2-16:1) acyltransferase, ER membrane | diglyceride (1-18:0, 2-16:1) + phosphatidylethanolamine (1-18:0, 2-16:1) ⇌ triglyceride (1-18:0, 2-16:1, 3-16:1) + 1-acylglycerophosphoethanolamine (18:0) | endoplasmic reticulum membrane | 2.3.1.158 | LRO1 [C5DT49_ZYGRC] | -
PE (1-18:1, 2-16:1) diacylglycerol (1-18:0, 2-16:1) acyltransferase, ER membrane | diglyceride (1-18:0, 2-16:1) + phosphatidylethanolamine (1-18:1, 2-16:1) ⇌ triglyceride (1-18:0, 2-16:1, 3-16:1) + 1-acylglycerophosphoethanolamine (18:1) | endoplasmic reticulum membrane | 2.3.1.158 | LRO1 [C5DT49_ZYGRC] | -
PC (1-16:0, 2-16:1) diacylglycerol (1-18:0, 2-16:1) acyltransferase, ER membrane | diglyceride (1-18:0, 2-16:1) + phosphatidylcholine (1-16:0, 2-16:1) ⇌ triglyceride (1-18:0, 2-16:1, 3-16:1) + 1-acylglycerophosphocholine (16:0) | endoplasmic reticulum membrane | 2.3.1.158 | LRO1 [C5DT49_ZYGRC] | -
PC (1-16:1, 2-16:1) diacylglycerol (1-18:0, 2-16:1) acyltransferase, ER membrane | diglyceride (1-18:0, 2-16:1) + phosphatidylcholine (1-16:1, 2-16:1) ⇌ triglyceride (1-18:0, 2-16:1, 3-16:1) + 1-acylglycerophosphocholine (16:1) | endoplasmic reticulum membrane | 2.3.1.158 | LRO1 [C5DT49_ZYGRC] | -
PC (1-18:1, 2-16:1) diacylglycerol (1-18:0, 2-16:1) acyltransferase, ER membrane | diglyceride (1-18:0, 2-16:1) + phosphatidylcholine (1-18:1, 2-16:1) ⇌ triglyceride (1-18:0, 2-16:1, 3-16:1) + 1-acylglycerophosphocholine (18:1) | endoplasmic reticulum membrane | 2.3.1.158 | LRO1 [C5DT49_ZYGRC] | -
PC (1-18:1, 2-18:1) diacylglycerol (1-18:0, 2-16:1) acyltransferase, ER membrane | diglyceride (1-18:0, 2-16:1) + phosphatidylcholine (1-18:1, 2-18:1) ⇌ triglyceride (1-18:0, 2-16:1, 3-18:1) + 1-acylglycerophosphocholine (18:1) | endoplasmic reticulum membrane | 2.3.1.158 | LRO1 [C5DT49_ZYGRC] | -
PE (1-16:0, 2-18:1) diacylglycerol (1-18:0, 2-16:1) acyltransferase, ER membrane | diglyceride (1-18:0, 2-16:1) + phosphatidylethanolamine (1-16:0, 2-18:1) ⇌ triglyceride (1-18:0, 2-16:1, 3-18:1) + 1-acylglycerophosphoethanolamine (16:0) | endoplasmic reticulum membrane | 2.3.1.158 | LRO1 [C5DT49_ZYGRC] | -
PE (1-16:1, 2-18:1) diacylglycerol (1-18:0, 2-16:1) acyltransferase, ER membrane | diglyceride (1-18:0, 2-16:1) + phosphatidylethanolamine (1-16:1, 2-18:1) ⇌ triglyceride (1-18:0, 2-16:1, 3-18:1) + 1-acylglycerophosphoethanolamine (16:1) | endoplasmic reticulum membrane | 2.3.1.158 | LRO1 [C5DT49_ZYGRC] | -
PE (1-18:0, 2-18:1) diacylglycerol (1-18:0, 2-16:1) acyltransferase, ER membrane | diglyceride (1-18:0, 2-16:1) + phosphatidylethanolamine (1-18:0, 2-18:1) ⇌ triglyceride (1-18:0, 2-16:1, 3-18:1) + 1-acylglycerophosphoethanolamine (18:0) | endoplasmic reticulum membrane | 2.3.1.158 | LRO1 [C5DT49_ZYGRC] | -
PE (1-18:1, 2-18:1) diacylglycerol (1-18:0, 2-16:1) acyltransferase, ER membrane | diglyceride (1-18:0, 2-16:1) + phosphatidylethanolamine (1-18:1, 2-18:1) ⇌ triglyceride (1-18:0, 2-16:1, 3-18:1) + 1-acylglycerophosphoethanolamine (18:1) | endoplasmic reticulum membrane | 2.3.1.158 | LRO1 [C5DT49_ZYGRC] | -
PC (1-16:0, 2-18:1) diacylglycerol (1-18:0, 2-16:1) acyltransferase, ER membrane | diglyceride (1-18:0, 2-16:1) + phosphatidylcholine (1-16:0, 2-18:1) ⇌ triglyceride (1-18:0, 2-16:1, 3-18:1) + 1-acylglycerophosphocholine (16:0) | endoplasmic reticulum membrane | 2.3.1.158 | LRO1 [C5DT49_ZYGRC] | -
PC (1-16:1, 2-18:1) diacylglycerol (1-18:0, 2-16:1) acyltransferase, ER membrane | diglyceride (1-18:0, 2-16:1) + phosphatidylcholine (1-16:1, 2-18:1) ⇌ triglyceride (1-18:0, 2-16:1, 3-18:1) + 1-acylglycerophosphocholine (16:1) | endoplasmic reticulum membrane | 2.3.1.158 | LRO1 [C5DT49_ZYGRC] | -
PC (1-18:0, 2-18:1) diacylglycerol (1-18:0, 2-16:1) acyltransferase, ER membrane | diglyceride (1-18:0, 2-16:1) + phosphatidylcholine (1-18:0, 2-18:1) ⇌ triglyceride (1-18:0, 2-16:1, 3-18:1) + 1-acylglycerophosphocholine (18:0) | endoplasmic reticulum membrane | 2.3.1.158 | LRO1 [C5DT49_ZYGRC] | -
PC (1-18:0, 2-16:1) diacylglycerol (1-18:1, 2-16:1) acyltransferase, ER membrane | diglyceride (1-18:1, 2-16:1) + phosphatidylcholine (1-18:0, 2-16:1) ⇌ triglyceride (1-18:1, 2-16:1, 3-16:1) + 1-acylglycerophosphocholine (18:0) | endoplasmic reticulum membrane | 2.3.1.158 | LRO1 [C5DT49_ZYGRC] | -
PE (1-16:0, 2-16:1) diacylglycerol (1-18:1, 2-16:1) acyltransferase, ER membrane | diglyceride (1-18:1, 2-16:1) + phosphatidylethanolamine (1-16:0, 2-16:1) ⇌ triglyceride (1-18:1, 2-16:1, 3-16:1) + 1-acylglycerophosphoethanolamine (16:0) | endoplasmic reticulum membrane | 2.3.1.158 | LRO1 [C5DT49_ZYGRC] | -
PE (1-16:1, 2-16:1) diacylglycerol (1-18:1, 2-16:1) acyltransferase, ER membrane | diglyceride (1-18:1, 2-16:1) + phosphatidylethanolamine (1-16:1, 2-16:1) ⇌ triglyceride (1-18:1, 2-16:1, 3-16:1) + 1-acylglycerophosphoethanolamine (16:1) | endoplasmic reticulum membrane | 2.3.1.158 | LRO1 [C5DT49_ZYGRC] | -
PE (1-18:0, 2-16:1) diacylglycerol (1-18:1, 2-16:1) acyltransferase, ER membrane | diglyceride (1-18:1, 2-16:1) + phosphatidylethanolamine (1-18:0, 2-16:1) ⇌ triglyceride (1-18:1, 2-16:1, 3-16:1) + 1-acylglycerophosphoethanolamine (18:0) | endoplasmic reticulum membrane | 2.3.1.158 | LRO1 [C5DT49_ZYGRC] | -
PE (1-18:1, 2-16:1) diacylglycerol (1-18:1, 2-16:1) acyltransferase, ER membrane | diglyceride (1-18:1, 2-16:1) + phosphatidylethanolamine (1-18:1, 2-16:1) ⇌ triglyceride (1-18:1, 2-16:1, 3-16:1) + 1-acylglycerophosphoethanolamine (18:1) | endoplasmic reticulum membrane | 2.3.1.158 | LRO1 [C5DT49_ZYGRC] | -
PC (1-16:0, 2-16:1) diacylglycerol (1-18:1, 2-16:1) acyltransferase, ER membrane | diglyceride (1-18:1, 2-16:1) + phosphatidylcholine (1-16:0, 2-16:1) ⇌ triglyceride (1-18:1, 2-16:1, 3-16:1) + 1-acylglycerophosphocholine (16:0) | endoplasmic reticulum membrane | 2.3.1.158 | LRO1 [C5DT49_ZYGRC] | -
PC (1-16:1, 2-16:1) diacylglycerol (1-18:1, 2-16:1) acyltransferase, ER membrane | diglyceride (1-18:1, 2-16:1) + phosphatidylcholine (1-16:1, 2-16:1) ⇌ triglyceride (1-18:1, 2-16:1, 3-16:1) + 1-acylglycerophosphocholine (16:1) | endoplasmic reticulum membrane | 2.3.1.158 | LRO1 [C5DT49_ZYGRC] | -
PC (1-18:1, 2-16:1) diacylglycerol (1-18:1, 2-16:1) acyltransferase, ER membrane | diglyceride (1-18:1, 2-16:1) + phosphatidylcholine (1-18:1, 2-16:1) ⇌ triglyceride (1-18:1, 2-16:1, 3-16:1) + 1-acylglycerophosphocholine (18:1) | endoplasmic reticulum membrane | 2.3.1.158 | LRO1 [C5DT49_ZYGRC] | -
PC (1-18:1, 2-18:1) diacylglycerol (1-18:1, 2-16:1) acyltransferase, ER membrane | diglyceride (1-18:1, 2-16:1) + phosphatidylcholine (1-18:1, 2-18:1) ⇌ triglyceride (1-18:1, 2-16:1, 3-18:1) + 1-acylglycerophosphocholine (18:1) | endoplasmic reticulum membrane | 2.3.1.158 | LRO1 [C5DT49_ZYGRC] | -
PE (1-16:0, 2-18:1) diacylglycerol (1-18:1, 2-16:1) acyltransferase, ER membrane | diglyceride (1-18:1, 2-16:1) + phosphatidylethanolamine (1-16:0, 2-18:1) ⇌ triglyceride (1-18:1, 2-16:1, 3-18:1) + 1-acylglycerophosphoethanolamine (16:0) | endoplasmic reticulum membrane | 2.3.1.158 | LRO1 [C5DT49_ZYGRC] | -
PE (1-16:1, 2-18:1) diacylglycerol (1-18:1, 2-16:1) acyltransferase, ER membrane | diglyceride (1-18:1, 2-16:1) + phosphatidylethanolamine (1-16:1, 2-18:1) ⇌ triglyceride (1-18:1, 2-16:1, 3-18:1) + 1-acylglycerophosphoethanolamine (16:1) | endoplasmic reticulum membrane | 2.3.1.158 | LRO1 [C5DT49_ZYGRC] | -
PE (1-18:0, 2-18:1) diacylglycerol (1-18:1, 2-16:1) acyltransferase, ER membrane | diglyceride (1-18:1, 2-16:1) + phosphatidylethanolamine (1-18:0, 2-18:1) ⇌ triglyceride (1-18:1, 2-16:1, 3-18:1) + 1-acylglycerophosphoethanolamine (18:0) | endoplasmic reticulum membrane | 2.3.1.158 | LRO1 [C5DT49_ZYGRC] | -
PE (1-18:1, 2-18:1) diacylglycerol (1-18:1, 2-16:1) acyltransferase, ER membrane | diglyceride (1-18:1, 2-16:1) + phosphatidylethanolamine (1-18:1, 2-18:1) ⇌ triglyceride (1-18:1, 2-16:1, 3-18:1) + 1-acylglycerophosphoethanolamine (18:1) | endoplasmic reticulum membrane | 2.3.1.158 | LRO1 [C5DT49_ZYGRC] | -
PC (1-16:0, 2-18:1) diacylglycerol (1-18:1, 2-16:1) acyltransferase, ER membrane | diglyceride (1-18:1, 2-16:1) + phosphatidylcholine (1-16:0, 2-18:1) ⇌ triglyceride (1-18:1, 2-16:1, 3-18:1) + 1-acylglycerophosphocholine (16:0) | endoplasmic reticulum membrane | 2.3.1.158 | LRO1 [C5DT49_ZYGRC] | -
PC (1-16:1, 2-18:1) diacylglycerol (1-18:1, 2-16:1) acyltransferase, ER membrane | diglyceride (1-18:1, 2-16:1) + phosphatidylcholine (1-16:1, 2-18:1) ⇌ triglyceride (1-18:1, 2-16:1, 3-18:1) + 1-acylglycerophosphocholine (16:1) | endoplasmic reticulum membrane | 2.3.1.158 | LRO1 [C5DT49_ZYGRC] | -
PC (1-18:0, 2-18:1) diacylglycerol (1-18:1, 2-16:1) acyltransferase, ER membrane | diglyceride (1-18:1, 2-16:1) + phosphatidylcholine (1-18:0, 2-18:1) ⇌ triglyceride (1-18:1, 2-16:1, 3-18:1) + 1-acylglycerophosphocholine (18:0) | endoplasmic reticulum membrane | 2.3.1.158 | LRO1 [C5DT49_ZYGRC] | -
PC (1-18:0, 2-16:1) diacylglycerol (1-16:0, 2-18:1) acyltransferase, ER membrane | diglyceride (1-16:0, 2-18:1) + phosphatidylcholine (1-18:0, 2-16:1) ⇌ triglyceride (1-16:0, 2-18:1, 3-16:1) + 1-acylglycerophosphocholine (18:0) | endoplasmic reticulum membrane | 2.3.1.158 | LRO1 [C5DT49_ZYGRC] | -
PE (1-16:0, 2-16:1) diacylglycerol (1-16:0, 2-18:1) acyltransferase, ER membrane | diglyceride (1-16:0, 2-18:1) + phosphatidylethanolamine (1-16:0, 2-16:1) ⇌ triglyceride (1-16:0, 2-18:1, 3-16:1) + 1-acylglycerophosphoethanolamine (16:0) | endoplasmic reticulum membrane | 2.3.1.158 | LRO1 [C5DT49_ZYGRC] | -
PE (1-16:1, 2-16:1) diacylglycerol (1-16:0, 2-18:1) acyltransferase, ER membrane | diglyceride (1-16:0, 2-18:1) + phosphatidylethanolamine (1-16:1, 2-16:1) ⇌ triglyceride (1-16:0, 2-18:1, 3-16:1) + 1-acylglycerophosphoethanolamine (16:1) | endoplasmic reticulum membrane | 2.3.1.158 | LRO1 [C5DT49_ZYGRC] | -
PE (1-18:0, 2-16:1) diacylglycerol (1-16:0, 2-18:1) acyltransferase, ER membrane | diglyceride (1-16:0, 2-18:1) + phosphatidylethanolamine (1-18:0, 2-16:1) ⇌ triglyceride (1-16:0, 2-18:1, 3-16:1) + 1-acylglycerophosphoethanolamine (18:0) | endoplasmic reticulum membrane | 2.3.1.158 | LRO1 [C5DT49_ZYGRC] | -
PE (1-18:1, 2-16:1) diacylglycerol (1-16:0, 2-18:1) acyltransferase, ER membrane | diglyceride (1-16:0, 2-18:1) + phosphatidylethanolamine (1-18:1, 2-16:1) ⇌ triglyceride (1-16:0, 2-18:1, 3-16:1) + 1-acylglycerophosphoethanolamine (18:1) | endoplasmic reticulum membrane | 2.3.1.158 | LRO1 [C5DT49_ZYGRC] | -
PC (1-16:0, 2-16:1) diacylglycerol (1-16:0, 2-18:1) acyltransferase, ER membrane | diglyceride (1-16:0, 2-18:1) + phosphatidylcholine (1-16:0, 2-16:1) ⇌ triglyceride (1-16:0, 2-18:1, 3-16:1) + 1-acylglycerophosphocholine (16:0) | endoplasmic reticulum membrane | 2.3.1.158 | LRO1 [C5DT49_ZYGRC] | -
PC (1-16:1, 2-16:1) diacylglycerol (1-16:0, 2-18:1) acyltransferase, ER membrane | diglyceride (1-16:0, 2-18:1) + phosphatidylcholine (1-16:1, 2-16:1) ⇌ triglyceride (1-16:0, 2-18:1, 3-16:1) + 1-acylglycerophosphocholine (16:1) | endoplasmic reticulum membrane | 2.3.1.158 | LRO1 [C5DT49_ZYGRC] | -
PC (1-18:1, 2-16:1) diacylglycerol (1-16:0, 2-18:1) acyltransferase, ER membrane | diglyceride (1-16:0, 2-18:1) + phosphatidylcholine (1-18:1, 2-16:1) ⇌ triglyceride (1-16:0, 2-18:1, 3-16:1) + 1-acylglycerophosphocholine (18:1) | endoplasmic reticulum membrane | 2.3.1.158 | LRO1 [C5DT49_ZYGRC] | -
PC (1-18:1, 2-18:1) diacylglycerol (1-16:0, 2-18:1) acyltransferase, ER membrane | diglyceride (1-16:0, 2-18:1) + phosphatidylcholine (1-18:1, 2-18:1) ⇌ triglyceride (1-16:0, 2-18:1, 3-18:1) + 1-acylglycerophosphocholine (18:1) | endoplasmic reticulum membrane | 2.3.1.158 | LRO1 [C5DT49_ZYGRC] | -
PE (1-16:0, 2-18:1) diacylglycerol (1-16:0, 2-18:1) acyltransferase, ER membrane | diglyceride (1-16:0, 2-18:1) + phosphatidylethanolamine (1-16:0, 2-18:1) ⇌ triglyceride (1-16:0, 2-18:1, 3-18:1) + 1-acylglycerophosphoethanolamine (16:0) | endoplasmic reticulum membrane | 2.3.1.158 | LRO1 [C5DT49_ZYGRC] | -
PE (1-16:1, 2-18:1) diacylglycerol (1-16:0, 2-18:1) acyltransferase, ER membrane | diglyceride (1-16:0, 2-18:1) + phosphatidylethanolamine (1-16:1, 2-18:1) ⇌ triglyceride (1-16:0, 2-18:1, 3-18:1) + 1-acylglycerophosphoethanolamine (16:1) | endoplasmic reticulum membrane | 2.3.1.158 | LRO1 [C5DT49_ZYGRC] | -
PE (1-18:0, 2-18:1) diacylglycerol (1-16:0, 2-18:1) acyltransferase, ER membrane | diglyceride (1-16:0, 2-18:1) + phosphatidylethanolamine (1-18:0, 2-18:1) ⇌ triglyceride (1-16:0, 2-18:1, 3-18:1) + 1-acylglycerophosphoethanolamine (18:0) | endoplasmic reticulum membrane | 2.3.1.158 | LRO1 [C5DT49_ZYGRC] | -
PE (1-18:1, 2-18:1) diacylglycerol (1-16:0, 2-18:1) acyltransferase, ER membrane | diglyceride (1-16:0, 2-18:1) + phosphatidylethanolamine (1-18:1, 2-18:1) ⇌ triglyceride (1-16:0, 2-18:1, 3-18:1) + 1-acylglycerophosphoethanolamine (18:1) | endoplasmic reticulum membrane | 2.3.1.158 | LRO1 [C5DT49_ZYGRC] | -
PC (1-16:0, 2-18:1) diacylglycerol (1-16:0, 2-18:1) acyltransferase, ER membrane | diglyceride (1-16:0, 2-18:1) + phosphatidylcholine (1-16:0, 2-18:1) ⇌ triglyceride (1-16:0, 2-18:1, 3-18:1) + 1-acylglycerophosphocholine (16:0) | endoplasmic reticulum membrane | 2.3.1.158 | LRO1 [C5DT49_ZYGRC] | -
PC (1-16:1, 2-18:1) diacylglycerol (1-16:0, 2-18:1) acyltransferase, ER membrane | diglyceride (1-16:0, 2-18:1) + phosphatidylcholine (1-16:1, 2-18:1) ⇌ triglyceride (1-16:0, 2-18:1, 3-18:1) + 1-acylglycerophosphocholine (16:1) | endoplasmic reticulum membrane | 2.3.1.158 | LRO1 [C5DT49_ZYGRC] | -
PC (1-18:0, 2-18:1) diacylglycerol (1-16:0, 2-18:1) acyltransferase, ER membrane | diglyceride (1-16:0, 2-18:1) + phosphatidylcholine (1-18:0, 2-18:1) ⇌ triglyceride (1-16:0, 2-18:1, 3-18:1) + 1-acylglycerophosphocholine (18:0) | endoplasmic reticulum membrane | 2.3.1.158 | LRO1 [C5DT49_ZYGRC] | -
PC (1-18:0, 2-16:1) diacylglycerol (1-16:1, 2-18:1) acyltransferase, ER membrane | diglyceride (1-16:1, 2-18:1) + phosphatidylcholine (1-18:0, 2-16:1) ⇌ triglyceride (1-16:1, 2-18:1, 3-16:1) + 1-acylglycerophosphocholine (18:0) | endoplasmic reticulum membrane | 2.3.1.158 | LRO1 [C5DT49_ZYGRC] | -
PE (1-16:0, 2-16:1) diacylglycerol (1-16:1, 2-18:1) acyltransferase, ER membrane | diglyceride (1-16:1, 2-18:1) + phosphatidylethanolamine (1-16:0, 2-16:1) ⇌ triglyceride (1-16:1, 2-18:1, 3-16:1) + 1-acylglycerophosphoethanolamine (16:0) | endoplasmic reticulum membrane | 2.3.1.158 | LRO1 [C5DT49_ZYGRC] | -
PE (1-16:1, 2-16:1) diacylglycerol (1-16:1, 2-18:1) acyltransferase, ER membrane | diglyceride (1-16:1, 2-18:1) + phosphatidylethanolamine (1-16:1, 2-16:1) ⇌ triglyceride (1-16:1, 2-18:1, 3-16:1) + 1-acylglycerophosphoethanolamine (16:1) | endoplasmic reticulum membrane | 2.3.1.158 | LRO1 [C5DT49_ZYGRC] | -
PE (1-18:0, 2-16:1) diacylglycerol (1-16:1, 2-18:1) acyltransferase, ER membrane | diglyceride (1-16:1, 2-18:1) + phosphatidylethanolamine (1-18:0, 2-16:1) ⇌ triglyceride (1-16:1, 2-18:1, 3-16:1) + 1-acylglycerophosphoethanolamine (18:0) | endoplasmic reticulum membrane | 2.3.1.158 | LRO1 [C5DT49_ZYGRC] | -

Subsystem: Glycerolipid metabolism